Organism: Manihot esculenta
Source: CassavaCyc table of unknown date (computationally predicted pathway/genome database)

Reaction steps:
1. L-phenylalanine => trans-cinnamate + ammonium (EC 4.3.1.25, 4.3.1.24)
   enzyme: phenylalanine ammonia-lyase, encoded by Manes.04G018000, Manes.07G098700, Manes.08G008400, Manes.09G063700, Manes.10G047500, Manes.16G098200
2. H+ + trans-cinnamate + dioxygen + NADPH => H2O + NADP+ + 4-coumarate (EC 1.14.13.11)
   enzyme: cinnamate 4-hydroxylase, encoded by Manes.02G227200, Manes.18G126900
3. 4-coumarate + coenzyme A + ATP => (E)-4-coumaroyl-CoA + AMP + diphosphate (EC 6.2.1.12)
   enzyme: 4-coumarate--CoA ligase, encoded by Manes.01G124400, Manes.01G153500, Manes.02G082000, Manes.02G083700, Manes.02G112300, Manes.04G095300, Manes.05G134100, Manes.08G066200, Manes.09G127000, Manes.11G071800, Manes.14G151400, Manes.18G109600, Manes.18G109700
4. (R+)-3-(4-hydroxyphenyl)lactate + (E)-4-coumaroyl-CoA => 4-coumaroyl-4'-hydroxyphenyllactate + coenzyme A (EC 2.3.1.-)
   no enzyme is linked to this step in the database
5. 4-coumaroyl-4'-hydroxyphenyllactate + a reduced [NADPH-hemoprotein reductase] + dioxygen => 4-coumaroyl-3',4'-dihydroxyphenyllactate + an oxidized [NADPH-hemoprotein reductase] + H2O (EC 1.14.14.-)
   no enzyme is linked to this step in the database
6. 4-coumaroyl-3',4'-dihydroxyphenyllactate + a reduced [NADPH-hemoprotein reductase] + dioxygen => rosmarinate + an oxidized [NADPH-hemoprotein reductase] + H2O (EC 1.14.14.-)
   no enzyme is linked to this step in the database
7. 4-coumaroyl-4'-hydroxyphenyllactate + a reduced [NADPH-hemoprotein reductase] + dioxygen => caffeoyl-4'-hydroxyphenyllactate + an oxidized [NADPH-hemoprotein reductase] + H2O (EC 1.14.14.-)
   no enzyme is linked to this step in the database
   follows step 4
8. caffeoyl-4'-hydroxyphenyllactate + a reduced [NADPH-hemoprotein reductase] + dioxygen => rosmarinate + an oxidized [NADPH-hemoprotein reductase] + H2O (EC 1.14.14.-)
   no enzyme is linked to this step in the database
9. L-tyrosine + 2-oxoglutarate <=> 3-(4-hydroxyphenyl)pyruvate + L-glutamate (EC 2.6.1.1, 2.6.1.57, 2.6.1.5, 2.6.1.27)
   enzyme: aspartate transaminase, encoded by Manes.14G032500, Manes.06G138700
10. 3-(4-hydroxyphenyl)pyruvate + NAD(P)H + H+ => (R+)-3-(4-hydroxyphenyl)lactate + NAD(P)+ (EC 1.1.1.237)
   enzyme: (R+)-3-(4-hydroxyphenyl)lactate:NADP+ oxidoreductase, encoded by Manes.04G129400, Manes.04G129500, Manes.04G129600, Manes.11G037900

Genes (27): Manes.04G018000, Manes.07G098700, Manes.08G008400, Manes.09G063700, Manes.10G047500, Manes.16G098200, Manes.02G227200, Manes.18G126900, Manes.01G124400, Manes.01G153500, Manes.02G082000, Manes.02G083700, Manes.02G112300, Manes.04G095300, Manes.05G134100, Manes.08G066200, Manes.09G127000, Manes.11G071800, Manes.14G151400, Manes.18G109600, Manes.18G109700, Manes.14G032500, Manes.06G138700, Manes.04G129400, Manes.04G129500, Manes.04G129600, Manes.11G037900

The pathway described above is: rosmarinic acid biosynthesis I

Identifier: PWY-5048
Pathway class: Rosmarinate Biosynthesis
Part of: superpathway of rosmarinic acid biosynthesis
Linked pathways: L-tyrosine -> rosmarinic acid biosynthesis II -> L-tyrosine biosynthesis II
Expected taxonomic range: Tracheophyta
Expected taxonomic range: Tracheophyta
References: PMID 12482446, 12721853, 16133208, 11943155, 5484678, 15284489

Summary (from the reference record of this pathway):
General background: Rosmarinic acid (RA) is an ester of caffeic acid and 3,4-dihydrophenyllactic acid and is widely spread in species of the Lamiaceae and Boraginaceae [PMID 12482446] but also occurs in lower plants such as ferns and hornworts [PMID 12721853]. Beside rosmarinic acid its 3'-O-β-glucoside (rosmarinic acid 3'-O-β-glucoside) has been identified in the hornwort Anthoceros agrestis [PMID 16133208] accumulating up to 1% of the cell dry weight. Other rosmarinic acid derivatives of biological importance are lithospermic acid, a conjugate of rosmarinic acid and caffeic acid, and lithospermic acid B a dimer of rosmarinic acid [PMID 12482446]. The biosynthesis of rosmarinic acid has been extensively studied for two reasons. Rosmarinic acid has been shown to be a useful compound with regard to medicine virtue and as food additive. In addition, RA is considered as a preformed, constitutively accumulated compound involved in the defense against microbes. The other reason was the challenge to unravel the interesting biosynthesis consisting of two parallel biosynthetic pathways that have to be regulated in a coordinated manner [PMID 11943155]. About the pathway: The first report about the biosynthetic route of rosmarinic acid was published in 1970 [PMID 5484678] demonstrating the involvement of two aromatic amino acids, L-tyrosine and L-phenylalanine in the biogenesis of rosmarinate. Since then the entire pathway has been elucidated, mostly in Coleus blumei (syn. Solenostemon scutellarioides - Lamiaceae family) including most of the involved enzymatic steps. Coumaroyl-CoA is one of the essential components being used for the assembly of rosmarinic acid. It is derived from L-phenylalanine in three well characterized enzymatic steps in plants catalyzed by L-phenylalanine-ammonia-lyase (PAL), cinnamic acid 4-hydroxylase (C4H) and 4-coumaric acid-CoA ligase (4CL) (compare phenylpropanoid biosynthesis, initial reactions). Some of those enzymes have been purified from lower plants like hornworts as well [PMID 12721853] indicating that the general biosynthetic route of rosmarinic acid seems to be identical in higher and lower plants. The other metabolic branch contributing to the biosynthesis of RA originates from L-tyrosine resulting in the formation of 4-hydroxyphenyllactate (4HPL). The two moieties of the parallel pathways are connected by rosmarinic acid synthase (RAS) catalyzing a transesterification reaction. The RAS accepted caffeoyl-CoA and 3,4-dihydroxyphenyllactic acid (DHPL) resulting in the formation of rosmarinic acid. It should be noted that only the R(+)-stereoisomer of 3,4-dihydroxyphenyllactic acid is accepted by the RAS. On the other side 4-coumaroyl-CoA and either DHPL or its monohydroxylated isomer, 4-hydroxyphenyllactic acid (pHPL) was converted to their corresponding coumaroyl-hydroxyphenyllactates. The enzymatic capability of RAS and the precedent enzyme hydroxypuruvate reductase [PMID 15284489] to accept different substrates (mono- or dihydroxylated forms of phenyllactates/phenylacetates) prompted the proposition for a potential second biosynthetic route for RA (rosmarinic acid biosynthesis II). The last steps in this pathway are catalyzed by two cytochrome P450 dependent monooxygenases introducing hydroxyl groups to the 3- and 3'-position of 4-coumaroyl-4'-hydroxyphenyllactate [PMID 11943155]. Whereas the 3-hydroxylation of this hydroxycinnamic acid ester has been established the 3'-hydroxylation has yet to be fully characterized.
